Ligand: UNC5B
Organism: Pan troglodytes

Receptors in cell-cell communication lists:
1. FLRT1: listed by ConnectomeDB2025; inferred from the human pair; PMID 26633812
2. FLRT2: listed by ConnectomeDB2025; inferred from the human pair; PMID 21673655, 26633812
3. FLRT3: listed by ConnectomeDB2025; inferred from the human pair; PMID 26633812
4. ROBO4: listed by ConnectomeDB2025; inferred from the human pair; PMID 21238923